Vesicle trafficking > post-Golgi trafficking > clathrin coated vesicle (CCV) machinery > clathrin triskelion structure > heavy chain
Oryza sativa Kitaake, MapMan bin assignment (PLAZA 5.0)

Identifier: 22.3.1.1.1
Parent bin: Vesicle trafficking > post-Golgi trafficking > clathrin coated vesicle (CCV) machinery > clathrin triskelion structure

Genes assigned to this bin (3):
- OsKitaake12g003332
- OsKitaake11g000300
- OsKitaake11g000240
